Regulon: Vang02g09080 targets
Species: Vigna angularis
Database: PlantRegMap
Method: promoter scan with the factor's binding motif, no further support

Genes with the motif in their promoter (519):
Vang0002ss00590 Vang0002ss01370 Vang0004ss00180 Vang0004ss00960 Vang0005s01050 Vang0005s01110 Vang0005s01390 Vang0010ss00590 Vang0010ss00600 Vang0010ss01320 Vang0010ss01510 Vang0010ss01640 Vang0010ss01850 Vang0010ss03250 Vang0010ss03280 Vang0011ss00320 Vang0013ss00120 Vang0013ss01200 Vang0017s00880 Vang0021ss00530 Vang0021ss00810 Vang0021ss00900 Vang0021ss01080 Vang0021ss01130 Vang0021ss01400
Vang0021ss01660 Vang0021ss01740 Vang0022ss00390 Vang0022ss00690 Vang0022ss00700 Vang0022ss01070 Vang0022ss01170 Vang0022ss01180 Vang0022ss01910 Vang0022ss01980 Vang0022ss02270 Vang0022ss02280 Vang0022ss02440 Vang0022ss02680 Vang0022ss02860 Vang0022ss02870 Vang0022ss03680 Vang0026ss00450 Vang0027ss00130 Vang0027ss00500 Vang0027ss00510 Vang0027ss00860 Vang0029ss00290 Vang0032ss00200 Vang0032ss00750
Vang0032ss00810 Vang0032ss00820 Vang0032ss00890 Vang0032ss00960 Vang0032ss01240 Vang0032ss02310 Vang0033ss00190 Vang0033ss01480 Vang0039ss00320 Vang0039ss00810 Vang0039ss01030 Vang0039ss01250 Vang0039ss01290 Vang0039ss01530 Vang0039ss01760 Vang0041s00080 Vang0041s00630 Vang0041ss00390 Vang0041ss00650 Vang0045ss00650 Vang0057s00540 Vang0057ss00210 Vang0057ss00250 Vang0057ss00380 Vang0057ss00710
Vang0057ss01210 Vang0057ss01400 Vang0057ss01640 Vang0057ss01790 Vang0057ss02110 Vang0057ss02340 Vang0062ss00110 Vang0062ss00450 Vang0063ss01040 Vang0064ss00020 Vang0064ss00300 Vang0064ss00880 Vang0065s00560 Vang0065ss00250 Vang0069ss00090 Vang0069ss00370 Vang0069ss00950 Vang0070s00810 Vang0071ss00660 Vang0076s00280 Vang0076s00290 Vang0082s00590 Vang0103s00050 Vang0103s00200 Vang0109s00200
Vang0109s00290 Vang0110s00380 Vang0121s00190 Vang0145s00530 Vang0155s00230 Vang0156s00030 Vang0156s00560 Vang0156s00590 Vang0164s00200 Vang0172s00240 Vang0173s00270 Vang0174s00200 Vang0176s00040 Vang0176s00200 Vang0179s00160 Vang0182s00150 Vang0182s00220 Vang0184s00100 Vang0184s00220 Vang0190s00010 Vang0197s00040 Vang01g00960 Vang01g01010 Vang01g01660 Vang01g02720
Vang01g02750 Vang01g02880 Vang01g03640 Vang01g03850 Vang01g05070 Vang01g05350 Vang01g05430 Vang01g05770 Vang01g05880 Vang01g06130 Vang01g06290 Vang01g06300 Vang01g06510 Vang01g06760 Vang01g07470 Vang01g07760 Vang01g08050 Vang01g08060 Vang01g08210 Vang01g08620 Vang01g08780 Vang01g08830 Vang01g09280 Vang01g09920 Vang01g10170
Vang01g10190 Vang01g10320 Vang01g10340 Vang01g10510 Vang01g11450 Vang01g12450 Vang01g13110 Vang01g13500 Vang01g13530 Vang01g14030 Vang01g14370 Vang01g14650 Vang01g16140 Vang01g16740 Vang01g17960 Vang01g17990 Vang01g18980 Vang01g19110 Vang01g19280 Vang0200s00350 Vang0203s00010 Vang0203s00190 Vang0204s00010 Vang0204s00120 Vang0205s00010
Vang0205s00020 Vang0206s00140 Vang0228s00050 Vang0229s00390 Vang0248s00090 Vang0250s00160 Vang0250s00230 Vang0255s00190 Vang0272s00120 Vang0276s00180 Vang0286s00050 Vang0286s00070 Vang0286s00090 Vang0291s00130 Vang0291s00220 Vang02g02830 Vang02g02860 Vang02g04310 Vang02g04810 Vang02g04890 Vang02g05220 Vang02g05850 Vang02g06630 Vang02g06640 Vang02g06660
Vang02g06870 Vang02g06950 Vang02g07040 Vang02g07820 Vang02g07970 Vang02g08910 Vang02g09220 Vang02g10510 Vang02g10570 Vang02g10970 Vang02g11020 Vang02g11660 Vang02g12050 Vang02g12120 Vang02g12260 Vang02g13240 Vang02g13640 Vang02g14620 Vang02g15020 Vang0304s00210 Vang0304s00250 Vang0309s00130 Vang0312s00070 Vang0319s00110 Vang0326s00040
Vang0332s00110 Vang0335s00160 Vang0337s00140 Vang0352s00080 Vang0361s00210 Vang0370s00010 Vang0370s00050 Vang0378s00040 Vang0387s00060 Vang0387s00150 Vang0387s00240 Vang0397s00030 Vang03g00180 Vang03g01830 Vang03g02170 Vang03g02620 Vang03g02870 Vang03g03650 Vang03g05400 Vang03g05850 Vang03g08780 Vang03g08970 Vang03g09100 Vang03g09640 Vang03g09690
Vang03g10030 Vang03g10070 Vang03g10860 Vang03g11200 Vang03g11790 Vang03g12860 Vang03g12870 Vang03g14990 Vang03g15170 Vang03g15300 Vang03g15350 Vang03g15700 Vang0404s00160 Vang0407s00050 Vang0408s00120 Vang0412s00020 Vang0444s00110 Vang0459s00030 Vang0477s00080 Vang0490s00090 Vang0492s00110 Vang04g00140 Vang04g00740 Vang04g00990 Vang04g02860
Vang04g03010 Vang04g03560 Vang04g04530 Vang04g04550 Vang04g06610 Vang04g06940 Vang04g06950 Vang04g07030 Vang04g09200 Vang04g09260 Vang04g09690 Vang04g09780 Vang04g10260 Vang04g10470 Vang04g11060 Vang04g11620 Vang04g11740 Vang04g12380 Vang04g12740 Vang04g13200 Vang04g14180 Vang04g14470 Vang04g14480 Vang04g16270 Vang04g16510
Vang04g16590 Vang04g16870 Vang04g17170 Vang04g17220 Vang04g17420 Vang04g17610 Vang0509s00010 Vang0509s00090 Vang0530s00010 Vang0530s00030 Vang0530s00040 Vang0535s00030 Vang0541s00010 Vang0543s00020 Vang0544s00070 Vang0551s00100 Vang0558s00030 Vang0560s00050 Vang0565s00020 Vang0567s00110 Vang0568s00080 Vang0576s00050 Vang0582s00030 Vang0589s00010 Vang05g00500
Vang05g00600 Vang05g00800 Vang05g01840 Vang05g02120 Vang05g02290 Vang05g02430 Vang05g02700 Vang05g02860 Vang05g03770 Vang05g04070 Vang05g05100 Vang05g05160 Vang05g05230 Vang05g06560 Vang05g06600 Vang05g07960 Vang05g08390 Vang05g09170 Vang05g09270 Vang05g09660 Vang0613s00030 Vang0623s00120 Vang0626s00070 Vang0645s00060 Vang0674s00030
Vang0674s00050 Vang0678s00070 Vang0689s00030 Vang0694s00040 Vang0694s00050 Vang0699s00020 Vang06g00600 Vang06g01000 Vang06g01070 Vang06g02940 Vang06g03330 Vang06g03520 Vang06g03980 Vang06g04380 Vang06g05290 Vang06g05560 Vang06g06410 Vang06g06870 Vang06g07040 Vang06g07350 Vang06g08360 Vang06g08900 Vang06g09920 Vang06g10110 Vang06g11050
Vang06g11270 Vang06g12060 Vang06g12720 Vang06g14180 Vang06g14300 Vang06g14460 Vang06g14820 Vang06g14900 Vang06g15600 Vang06g16200 Vang06g16390 Vang06g17230 Vang06g17290 Vang06g17430 Vang06g18180 Vang06g18230 Vang06g21000 Vang06g21290 Vang06g22220 Vang06g22990 Vang06g23030 Vang06g23250 Vang06g24600 Vang0716s00040 Vang0719s00020
Vang0767s00010 Vang0786s00010 Vang0786s00050 Vang0789s00070 Vang0798s00020 Vang07g00220 Vang07g00300 Vang07g00490 Vang07g00560 Vang07g00740 Vang07g00910 Vang07g01960 Vang07g02100 Vang07g02390 Vang07g03660 Vang07g04100 Vang07g04170 Vang07g05160 Vang07g06090 Vang07g06150 Vang07g06920 Vang07g06990 Vang07g07550 Vang07g07980 Vang0805s00010
Vang0845s00030 Vang0857s00030 Vang08g00220 Vang08g00570 Vang08g00880 Vang08g01610 Vang08g01740 Vang08g02270 Vang08g03740 Vang08g04900 Vang08g05630 Vang08g06610 Vang08g06790 Vang08g07010 Vang0906s00010 Vang0920s00010 Vang0934s00010 Vang0935s00010 Vang0949s00040 Vang09g00400 Vang09g00570 Vang09g01300 Vang09g01670 Vang09g02120 Vang09g02160
Vang09g02220 Vang09g02650 Vang09g03570 Vang09g03790 Vang09g04210 Vang09g05480 Vang09g05500 Vang09g06000 Vang09g07240 Vang09g07540 Vang09g07650 Vang09g07800 Vang09g07900 Vang09g08600 Vang09g09100 Vang1021s00010 Vang1041s00010 Vang10g00550 Vang10g00560 Vang10g00920 Vang10g01140 Vang10g01830 Vang10g02000 Vang10g02550 Vang10g03330
Vang10g03690 Vang10g04030 Vang10g04040 Vang10g04220 Vang10g04250 Vang10g04460 Vang10g05100 Vang10g06660 Vang10g06830 Vang10g07220 Vang11g00020 Vang11g00130 Vang11g01020 Vang11g01420 Vang11g01730 Vang11g01780 Vang11g02050 Vang11g02630 Vang11g02850 Vang11g02950 Vang11g04130 Vang11g04140 Vang11g04660 Vang11g06390 Vang11g07030
Vang11g07200 Vang11g09080 Vang11g11760 Vang11g12290 Vang11g13690 Vang11g16460 Vang11g16800 Vang11g17320 Vang11g17510 Vang11g17960 Vang11g18310 Vang11g18680 Vang1266s00010 Vang1575s00010 Vang1593s00010 Vang1883s00010 Vang1927s00010 Vang2039s00010 Vang3060s00010
